A KEGG organism pathway
Organism: Pseudomonas fitomaticsae (Prokaryotes > Bacteria > other Gammaproteobacteria > Pseudomonas)
The steps and any description are KEGG's general ones. This genome's genes are matched to them by orthology.

Reactions:
  1D-myo-Inositol 3-phosphate => myo-Inositol. 1D-myo-Inositol 3-phosphate + H2O <=> myo-Inositol + Orthophosphate (R01187, EC 3.1.3.25). Catalysed by myo-inositol-1(or 4)-monophosphatase: KJY40_24730.
  Inositol 1-phosphate => myo-Inositol. Inositol 1-phosphate + H2O <=> myo-Inositol + Orthophosphate (R01185, EC 3.1.3.25). Catalysed by myo-inositol-1(or 4)-monophosphatase: KJY40_24730.
  myo-Inositol <=> 2,4,6/3,5-Pentahydroxycyclohexanone. myo-Inositol + NAD+ <=> 2,4,6/3,5-Pentahydroxycyclohexanone + NADH + H+ (R01183, EC 1.1.1.18). Catalysed by myo-inositol 2-dehydrogenase / D-chiro-inositol 1-dehydrogenase: KJY40_11545.
  2,4,6/3,5-Pentahydroxycyclohexanone <=> 3D-3,5/4-Trihydroxycyclohexane-1,2-dione. 2,4,6/3,5-Pentahydroxycyclohexanone <=> 3D-3,5/4-Trihydroxycyclohexane-1,2-dione + H2O (R02782, EC 4.2.1.44). Catalysed by inosose dehydratase: iolE (KJY40_11520).
  3D-3,5/4-Trihydroxycyclohexane-1,2-dione => 5-Deoxy-D-glucuronate. 3D-3,5/4-Trihydroxycyclohexane-1,2-dione + H2O <=> 5-Deoxy-D-glucuronate (R08603, EC 3.7.1.22). Catalysed by 3D-(3,5/4)-trihydroxycyclohexane-1,2-dione acylhydrolase (decyclizing): iolD (KJY40_11540).
  5-Deoxy-D-glucuronate <=> 2-Deoxy-5-keto-D-gluconic acid (R08503, EC 5.3.1.30). Catalysed by 5-deoxy-glucuronate isomerase: iolB (KJY40_11525).
  2-Deoxy-5-keto-D-gluconic acid => 2-Deoxy-5-keto-D-gluconic acid 6-phosphate. 2-Deoxy-5-keto-D-gluconic acid + ATP <=> 2-Deoxy-5-keto-D-gluconic acid 6-phosphate + ADP (R05661, EC 2.7.1.92). Catalysed by 5-dehydro-2-deoxygluconokinase: iolC (KJY40_11515).
  3-Oxopropanoate => Acetyl-CoA. 3-Oxopropanoate + CoA + NAD+ <=> Acetyl-CoA + CO2 + NADH + H+ (R00705, EC 1.2.1.18, 1.2.1.27). Catalysed by malonate-semialdehyde dehydrogenase (acetylating) / methylmalonate-semialdehyde dehydrogenase: KJY40_04520, KJY40_04585, KJY40_11530.
  3-Oxopropanoate => Acetyl-CoA. 3-Oxopropanoate + CoA + NADP+ <=> Acetyl-CoA + CO2 + NADPH + H+ (R00706, EC 1.2.1.18). Catalysed by malonate-semialdehyde dehydrogenase (acetylating) / methylmalonate-semialdehyde dehydrogenase: KJY40_04520, KJY40_04585, KJY40_11530.
  Glycerone phosphate => D-Glyceraldehyde 3-phosphate. D-Glyceraldehyde 3-phosphate <=> Glycerone phosphate (R01015, EC 5.3.1.1). Catalysed by triosephosphate isomerase (TIM): tpiA (KJY40_04995), tpiA (KJY40_22135).
  myo-Inositol 4-phosphate => myo-Inositol. myo-Inositol 4-phosphate + H2O <=> myo-Inositol + Orthophosphate (R01186, EC 3.1.3.25). Catalysed by myo-inositol-1(or 4)-monophosphatase: KJY40_24730.
  1D-chiro-Inositol <=> 1-Keto-D-chiro-inositol. 1D-chiro-Inositol + NAD+ <=> 1-Keto-D-chiro-inositol + NADH + H+ (R09951, EC 1.1.1.369). Catalysed by myo-inositol 2-dehydrogenase / D-chiro-inositol 1-dehydrogenase: KJY40_11545.
  1-Keto-D-chiro-inositol <=> 2,4,6/3,5-Pentahydroxycyclohexanone (R09952, EC 5.3.99.11). Catalysed by 2-keto-myo-inositol isomerase: KJY40_11535.

The pathway described above: Inositol phosphate metabolism - Pseudomonas fitomaticsae
KEGG pathway pfit00562
Class: Metabolism > Carbohydrate metabolism
